Microbulbifer sp. VAAF005
=========================

Carbohydrate-active enzymes of this genome, by CAZy family (locus or protein name [GenBank protein]).
Taxonomy ID: 3034230
Lineage: cellular organisms; Bacteria; Pseudomonadati; Pseudomonadota; Gammaproteobacteria; Cellvibrionales; Microbulbiferaceae; Microbulbifer; unclassified Microbulbifer
Glycoside Hydrolases (GH) in 30 proteins; GlycosylTransferases (GT) in 40 proteins; Polysaccharide Lyases (PL) in 2 proteins; Carbohydrate Esterases (CE) in 3 proteins; Auxiliary Activitys (AA) in 2 proteins; Carbohydrate-Binding Modules (CBM) in 17 proteins

GH3
  P0078_23735 (NagZ) [WHI46674.1]
  P0078_20765 [WHI46125.1]
GH12
  P0078_07230 [WHI48158.1]
GH13
  P0078_16750 [WHI45366.1]
  P0078_16760 [WHI45368.1]
  P0078_16720 [WHI45362.1]
  P0078_16980 [WHI45410.1]
GH16
  P0078_07185 [WHI48149.1]
GH16+CBM32+CBM32
  P0078_07190 [WHI48150.1]
GH18
  P0078_09250 [WHI48537.1]
  P0078_15390 [WHI45107.1]
GH23
  P0078_10020 [WHI48677.1]
  P0078_06900 [WHI48102.1]
  P0078_03990 [WHI47559.1]
  P0078_15915 [WHI45208.1]
  P0078_04785 [WHI47712.1]
  P0078_07480 (MltF) [WHI48205.1]
  P0078_23680 [WHI46664.1]
GH23+CBM50+CBM50+CBM50
  P0078_05260 [WHI47806.1]
GH31
  P0078_16765 [WHI45369.1]
GH65
  P0078_04560 [WHI47669.1]
GH103
  P0078_19000 (MltB) [WHI45791.1]
  P0078_12320 [WHI44543.1]
GH178
  P0078_22015 [WHI46362.1]
GH191
  P0078_03730 [WHI47508.1]
GHnc
  P0078_16035 [WHI45232.1]
  P0078_06330 [WHI47996.1]
  P0078_19005 [WHI45792.1]
GT1
  P0078_21340 [WHI46233.1]
GT2
  P0078_23540 [WHI46640.1]
  P0078_13515 [WHI44762.1]
  P0078_09400 [WHI48564.1]
  P0078_23555 (fragment) [WHI46643.1]
  P0078_09345 [WHI48553.1]
  P0078_02965 [WHI47357.1]
  P0078_13280 [WHI44717.1]
  P0078_23595 [WHI46649.1]
  P0078_07495 [WHI48208.1]
  P0078_13275 [WHI44716.1]
  P0078_13130 [WHI44689.1]
  P0078_16425 [WHI45305.1]
  P0078_13140 [WHI44691.1]
  P0078_09350 [WHI48554.1]
GT4
  P0078_08880 [WHI48469.1]
  P0078_23575 [WHI46647.1]
  P0078_23580 [WHI46648.1]
  P0078_21755 [WHI46312.1]
  P0078_16420 [WHI45304.1]
  P0078_22065 [WHI46371.1]
  P0078_09395 [WHI48563.1]
  P0078_16475 [WHI45315.1]
  P0078_24185 [WHI49158.1]
  P0078_22005 [WHI49145.1]
GT4+GT2
  P0078_14095 (fragment) [WHI44871.1]
GT8
  P0078_22960 [WHI46532.1]
GT19
  P0078_06630 (LpxB) [WHI48052.1]
GT25
  P0078_08510 [WHI48398.1]
GT28
  P0078_07885 (MurG) [WHI48283.1]
GT30
  P0078_16430 (WaaA) [WHI45306.1]
GT51
  P0078_01135 (PbpC) [WHI47007.1]
  P0078_12470 [WHI44570.1]
  P0078_11230 (MrcB) [WHI48896.1]
GT107+GT107
  P0078_09330 (fragment) [WHI48550.1]
GT119
  P0078_18995 (RodA) [WHI45790.1]
GTnc
  P0078_09385 [WHI48561.1]
  P0078_09355 [WHI48555.1]
  P0078_14090 [WHI44870.1]
PL14
  P0078_05195 [WHI47794.1]
PLnc
  P0078_22860 [WHI46513.1]
CE4
  P0078_21935 [WHI46347.1]
CE9
  P0078_19315 (NagA) [WHI45845.1]
CE11
  P0078_07860 (LpxC) [WHI48278.1]
AA10+CBM12+CBM12
  P0078_05080 [WHI47771.1]
AA10+CBM73
  P0078_17285 (GbpA) [WHI45467.1]
CBM2
  P0078_21760 [WHI46313.1]
  P0078_21765 [WHI46314.1]
CBM5+CBM5+GH19
  P0078_18530 [WHI45703.1]
CBM13
  P0078_04895 [WHI47734.1]
CBM32
  P0078_24130 [WHI46749.1]
CBM32+CBM32
  P0078_00450 (fragment) [WHI46875.1]
CBM48+GH13
  P0078_17530 (PulA) [WHI45514.1]
CBM50
  P0078_13820 [WHI44820.1]
  P0078_12370 [WHI44552.1]
  P0078_20850 [WHI46141.1]
CBM50+CBM50
  P0078_20345 [WHI46046.1]
CBM108
  P0078_21425 [WHI46249.1]
  P0078_02525 [WHI47272.1]